Organism: Tepidibacter formicigenes DSM 15518. Proteins placed by automatic annotation (unreviewed entries).

Sub-pathway: CTP from cytidine
Step 1 of 3: uridine/cytidine kinase (EC 2.7.1.48). Genes: udk (SAMN02744037_00507, A0A1M6L042)
  uridine + ATP = UMP + ADP + H(+) [RHEA:16825]
  cytidine + ATP = CMP + ADP + H(+) [RHEA:24674]

Pathway: CTP biosynthesis via salvage pathway (pyrimidine metabolism) in Tepidibacter formicigenes DSM 15518.
